Gluconeogenesis in Hymenobacter lapidarius

Class: Carbohydrate biosynthesis. Proteins placed by automatic annotation (unreviewed entries).

Member: pyruvate, water dikinase (EC 2.7.9.2). Genes: BEN47_12175 (A0A1G1T783)
  pyruvate + ATP + H2O = phosphoenolpyruvate + AMP + phosphate + 2 H(+) [RHEA:11364]
Member: triose-phosphate isomerase (EC 5.3.1.1). Genes: tpiA (BEN47_04420, A0A1G1SVJ0)
  D-glyceraldehyde 3-phosphate = dihydroxyacetone phosphate [RHEA:18585]
Member: phosphoenolpyruvate carboxykinase (ATP) (EC 4.1.1.49). Genes: pckA (BEN47_13215, A0A1G1T6K8)
  oxaloacetate + ATP = phosphoenolpyruvate + ADP + CO2 [RHEA:18617]
Member: pyruvate carboxylase (EC 6.4.1.1). Genes: BEN47_09040 (A0A1G1TBH7)
  hydrogencarbonate + pyruvate + ATP = oxaloacetate + ADP + phosphate + H(+) [RHEA:20844]
